# Thiamine metabolism - Panacibacter ginsenosidivorans
KEGG pathway pgin00730
Organism: Panacibacter ginsenosidivorans (Prokaryotes > Bacteria > Bacteroidota > Panacibacter)
The steps and any description are KEGG's general ones. This genome's genes are matched to them by orthology.
Class: Metabolism > Metabolism of cofactors and vitamins

## Reactions
Thiamin monophosphate => Thiamin diphosphate. ATP + Thiamin monophosphate <=> ADP + Thiamin diphosphate (R00617, EC 2.7.4.16). Catalysed by thiamine-monophosphate kinase: thiL (FRZ67_14030).
Thiamin monophosphate => Thiamine. Thiamin monophosphate + H2O <=> Thiamine + Orthophosphate (R02135, EC 3.1.3.100). Catalysed by ribosome biogenesis GTPase / thiamine phosphate phosphatase: rsgA (FRZ67_10035), rsgA (FRZ67_20395).
Thiamin diphosphate => Thiamin monophosphate. Thiamin diphosphate + H2O <=> Thiamin monophosphate + Orthophosphate (R00615, EC 3.6.1.-). Catalysed by ribosome biogenesis GTPase / thiamine phosphate phosphatase: rsgA.
Thiamin diphosphate => Thiamin triphosphate. Thiamin diphosphate + ADP <=> Thiamin triphosphate + AMP (R11319, EC 2.7.4.3). Catalysed by adenylate kinase: FRZ67_11750.
D-Glyceraldehyde 3-phosphate + Pyruvate => 1-Deoxy-D-xylulose 5-phosphate. Pyruvate + D-Glyceraldehyde 3-phosphate <=> 1-Deoxy-D-xylulose 5-phosphate + CO2 (R05636, EC 2.2.1.7). Catalysed by 1-deoxy-D-xylulose-5-phosphate synthase: FRZ67_07920.
[Enzyme]-cysteine + L-Cysteine => [Enzyme]-S-sulfanylcysteine. [Enzyme]-cysteine + L-Cysteine <=> [Enzyme]-S-sulfanylcysteine + L-Alanine (R07460, EC 2.8.1.7). Catalysed by cysteine desulfurase: FRZ67_00560, FRZ67_13305.
